Lipopolysaccharide biosynthesis in Haloflavibacter putidus

Class: Bacterial outer membrane biogenesis. Proteins placed by automatic annotation (unreviewed entries).

Member: 3-deoxy-8-phosphooctulonate synthase (EC 2.5.1.55). Genes: FKR84_07490 (A0A507ZMP3)
  D-arabinose 5-phosphate + phosphoenolpyruvate + H2O = 3-deoxy-alpha-D-manno-2-octulosonate-8-phosphate + phosphate [RHEA:14053]
